Organism: Hydrogenispora ethanolica. Proteins placed by automatic annotation (unreviewed entries).

Sub-pathway: 2-hydroxy-3-oxobutyl phosphate from D-ribulose 5-phosphate
Step 1 of 1: 3,4-dihydroxy-2-butanone-4-phosphate synthase (EC 4.1.99.12); GTP cyclohydrolase II (EC 3.5.4.25). Genes: ribBA (EDC14_100443, A0A4V2QG19)
  D-ribulose 5-phosphate = (2S)-2-hydroxy-3-oxobutyl phosphate + formate + H(+) [RHEA:18457]
  GTP + 4 H2O = 2,5-diamino-6-hydroxy-4-(5-phosphoribosylamino)-pyrimidine + formate + 2 phosphate + 3 H(+) [RHEA:23704]

Sub-pathway: 5-amino-6-(D-ribitylamino)uracil from GTP
Step 2 of 4: diaminohydroxyphosphoribosylaminopyrimidine deaminase (EC 3.5.4.26); 5-amino-6-(5-phosphoribosylamino)uracil reductase (EC 1.1.1.193). Genes: EDC14_100441 (A0A4R1S4D6)
  2,5-diamino-6-hydroxy-4-(5-phosphoribosylamino)-pyrimidine + H2O + H(+) = 5-amino-6-(5-phospho-D-ribosylamino)uracil + NH4(+) [RHEA:21868]
  5-amino-6-(5-phospho-D-ribitylamino)uracil + NADP(+) = 5-amino-6-(5-phospho-D-ribosylamino)uracil + NADPH + H(+) [RHEA:17845]

Sub-pathway: riboflavin from 2-hydroxy-3-oxobutyl phosphate and 5-amino-6-(D-ribitylamino)uracil
Step 1 of 2: 6,7-dimethyl-8-ribityllumazine synthase (EC 2.5.1.78). Genes: ribH (EDC14_100444, A0A4R1S4B8)
  (2S)-2-hydroxy-3-oxobutyl phosphate + 5-amino-6-(D-ribitylamino)uracil = 6,7-dimethyl-8-(1-D-ribityl)lumazine + phosphate + 2 H2O + H(+) [RHEA:26152]

Pathway: riboflavin biosynthesis (cofactor biosynthesis) in Hydrogenispora ethanolica.
